Pathway: Cationic antimicrobial peptide (CAMP) resistance - Microbispora hainanensis
KEGG pathway mhai01503
Organism: Microbispora hainanensis (Prokaryotes > Bacteria > Actinomycetota > Microbispora)
Projected from a reference pathway through KEGG orthologs, so not all of it need apply to this organism.
Class: Human Diseases > Drug resistance: antimicrobial

Cationic antimicrobial peptides (CAMPs) play an important role in host defense against microbial infection and are key components of the innate immune response. These are found among all classes of life ranging from prokaryotes to humans. In addition to the natural peptides, thousands of synthetic variants have been produced. CAMPs weaken the integrity of the bacterial inner and outer membranes and subsequently kill bacterial cells. On the other hand, bacteria have developed a number of mechanisms against CAMPs. These resistance mechanisms include decreased affinity to CAMPs by substitution of anionic cell surface constituents with cationic molecules; biosynthesis and crosslinking of cell envelope components; external trapping mechanisms that bind or neutralize the CAMPs by direct secretion of proteins, or the release of CAMPs binding molecules from the host cell surface; membrane efflux pumps; and production of peptidases.

Genes:
* OHB01_06935: N-acetylmuramoyl-L-alanine amidase [K01448; EC 3.5.1.28]
* OHB01_11075: peptidylprolyl isomerase [K03767; EC 5.2.1.8]
